16bestgem Scytosiphon promiscuus MALE: glycine betaine degradation III
Organism: Scytosiphon promiscuus
3 reactions and 5 genes.

1. 5,10-Methylenetetrahydrofolate:glycine hydroxymethyltransferase
   L-serine + a tetrahydrofolate ⇌ glycine + a 5,10-methylenetetrahydrofolate + H2O  (cytosol)
   Genes: (S_promiscuus_M_contig26_7518_1) or (S_promiscuus_M_contig4_12248_1) or (S_promiscuus_M_contig56_15695_1)

2. RXN-15124
   2-aminoprop-2-enoate → 2-iminopropanoate  (cytosol)

3. RXN-15127
   2-iminopropanoate + H2O → pyruvate + ammonium  (cytosol)
   Genes: (S_promiscuus_M_contig8_18474_1) or (S_promiscuus_M_contig41_12975_1)